Organism: Auraticoccus monumenti. Proteins placed by automatic annotation (unreviewed entries).

Other members. Genes: SAMN04489747_0017 (A0A1G6RI10)

Pathway: dTDP-L-rhamnose biosynthesis (carbohydrate biosynthesis) in Auraticoccus monumenti.
